A KEGG organism pathway
Organism: Ursus americanus (American black bear) (Eukaryotes > Animals > Mammals > Carnivora)
Derived from the reference map by orthology, which does not show that the pathway is active here.

## Interactions and regulation (reference wiring, genes placed by orthology)
L-Noradrenaline activates ADRB1/ADRB2/ADRB3 and ADRA1A/ADRA1B/ADRA1D.
ADRB1/ADRB2/ADRB3 activates GNAS/123803297 [GNAS].
GNAS/123803297 [GNAS] activates ADCY1 group (ADCY1, ADCY2, ADCY3, ADCY4, ADCY5, ADCY6, ADCY7, ADCY8, ADCY9).
ADCY1 group activates 3',5'-Cyclic AMP.
3',5'-Cyclic AMP activates PRKACB/PRKACA.
PRKACB/PRKACA acts indirectly on VAMP2.
ADRA1A/ADRA1B/ADRA1D activates GNAQ.
GNAQ activates PLCB3 group (PLCB3, PLCB1, PLCB4, PLCB2).
PLCB3 group activates Diacylglycerol and D-myo-Inositol 1,4,5-trisphosphate.
Diacylglycerol activates PRKCA/PRKCB/PRKCG.
D-myo-Inositol 1,4,5-trisphosphate activates ITPR1/ITPR2/ITPR3.
Acetylcholine activates CHRM3.
CHRM3 activates GNAQ.
Calcium cation activates CALM3 group (CALM3, CALM2, CALML6, CALM1, CALML4, CALML3, 123802291 [CALM]).
Calcium cation acts indirectly on KCNN4, KCNMA1, BEST2 and AQP5.
CALM3 group activates NOS1.
NOS1 activates Nitric oxide.
Nitric oxide activates GUCY1A2 group (GUCY1A2, GUCY1A1, GUCY1B1, 123791794 [GUCY1B]).
GUCY1A2 group activates 3',5'-Cyclic GMP.
3',5'-Cyclic GMP activates PRKG1/PRKG2.
PRKG1/PRKG2 activates CD38/BST1.
CD38/BST1 activates Cyclic ADP-ribose.
Cyclic ADP-ribose activates RYR3.
AQP5 changes state to AQP5.

## Genes
123795140: pancreatic alpha-amylase-like [K01176; EC 3.2.1.1]
AMY2A (123795141): pancreatic alpha-amylase [K01176; EC 3.2.1.1]
123795142: pancreatic alpha-amylase isoform X1 [K01176; EC 3.2.1.1]
CD38 (123775823): ADP-ribosyl cyclase/cyclic ADP-ribose hydrolase 1 isoform X1 [K01242; EC 3.2.2.6, 2.4.99.20]
FXYD2 (123792608): sodium/potassium-transporting ATPase subunit gamma-like isoform X1 [K01538]
ATP1A2 (123783365): sodium/potassium-transporting ATPase subunit alpha-2 [K01539; EC 7.2.2.13]
123783612: sodium/potassium-transporting ATPase subunit alpha-4 [K01539; EC 7.2.2.13]
ATP1A1 (123795027): sodium/potassium-transporting ATPase subunit alpha-1 [K01539; EC 7.2.2.13]
ATP1A3 (123798066): sodium/potassium-transporting ATPase subunit alpha-3 [K01539; EC 7.2.2.13]
ATP1B3 (123788438): sodium/potassium-transporting ATPase subunit beta-3 [K01540]
ATP1B2 (123792133): sodium/potassium-transporting ATPase subunit beta-2 isoform X1 [K01540]
ATP1B1 (123792376): sodium/potassium-transporting ATPase subunit beta-1 [K01540]
ATP1B4 (123803404): LOW QUALITY PROTEIN: protein ATP1B4 [K01540]
CALM3 (123778741): calmodulin-3 [K02183]
CALM2 (123785908): calmodulin-2 [K02183]
CALML6 (123796079): calmodulin-like protein 6 [K02183]
CALM1 (123798898): calmodulin-1 [K02183]
CALML4 (123800842): calmodulin-like protein 4 isoform X1 [K02183]
123802291: calmodulin-like [K02183]
CALML3 (123802321): calmodulin-like protein 3 [K02183]
PRKCA (123803224): protein kinase C alpha type isoform X1 [K02677; EC 2.7.11.13]
CHRM3 (123795530): muscarinic acetylcholine receptor M3 [K04131]
ADRA1A (123777441): alpha-1A adrenergic receptor isoform X1 [K04135]
ADRA1B (123788549): alpha-1B adrenergic receptor [K04136]
ADRA1D (123800552): LOW QUALITY PROTEIN: alpha-1D adrenergic receptor [K04137]
ADRB1 (123795977): beta-1 adrenergic receptor [K04141]
ADRB2 (123803645): beta-2 adrenergic receptor isoform X1 [K04142]
ADRB3 (123780412): beta-3 adrenergic receptor [K04143]
PRKACB (123795272): cAMP-dependent protein kinase catalytic subunit beta isoform X1 [K04345; EC 2.7.11.11]
PRKACA (123801768): cAMP-dependent protein kinase catalytic subunit alpha [K04345; EC 2.7.11.11]
GNAS (123803290): LOW QUALITY PROTEIN: guanine nucleotide-binding protein G(s) subunit alpha isoforms XLas-like [K04632]
123803297: neuroendocrine secretory protein 55 [K04632]
GNAQ (123781527): guanine nucleotide-binding protein G(q) subunit alpha isoform X1 [K04634]
KCNMA1 (123782863): calcium-activated potassium channel subunit alpha-1 isoform X1 [K04936]
KCNN4 (123776237): potassium intermediate/small conductance calcium-activated channel subfamily N member 4 [K04945]
ITPR1 (123799165): inositol 1,4,5-trisphosphate receptor type 1 isoform X1 [K04958]
ITPR2 (123801684): inositol 1,4,5-trisphosphate receptor type 2 [K04959]
ITPR3 (123790908): inositol 1,4,5-trisphosphate receptor type 3 [K04960]
RYR3 (123803932): LOW QUALITY PROTEIN: ryanodine receptor 3 [K04963]
TRPV6 (123788847): transient receptor potential cation channel subfamily V member 6 [K04975]
SLC9A1 (123782222): sodium/hydrogen exchanger 1 [K05742]
ATP2B1 (123780781): plasma membrane calcium-transporting ATPase 1 isoform X1 [K05850; EC 7.2.2.10]
ATP2B4 (123785713): plasma membrane calcium-transporting ATPase 4 isoform X1 [K05850; EC 7.2.2.10]
ATP2B3 (123795574): LOW QUALITY PROTEIN: plasma membrane calcium-transporting ATPase 3 [K05850; EC 7.2.2.10]
ATP2B2 (123799209): plasma membrane calcium-transporting ATPase 2 isoform X1 [K05850; EC 7.2.2.10]
PLCB3 (123778465): 1-phosphatidylinositol 4,5-bisphosphate phosphodiesterase beta-3 [K05858; EC 3.1.4.11]
PLCB1 (123799710): 1-phosphatidylinositol 4,5-bisphosphate phosphodiesterase beta-1 isoform X1 [K05858; EC 3.1.4.11]
PLCB4 (123799736): 1-phosphatidylinositol 4,5-bisphosphate phosphodiesterase beta-4 [K05858; EC 3.1.4.11]
PLCB2 (123804253): 1-phosphatidylinositol 4,5-bisphosphate phosphodiesterase beta-2 isoform X1 [K05858; EC 3.1.4.11]
PRKG1 (123795560): cGMP-dependent protein kinase 1 isoform X1 [K07376; EC 2.7.11.12]
ADCY1 (123789481): adenylate cyclase type 1 [K08041; EC 4.6.1.1]
ADCY2 (123791264): adenylate cyclase type 2 isoform X1 [K08042; EC 4.6.1.1]
ADCY3 (123799951): adenylate cyclase type 3 [K08043; EC 4.6.1.1]
ADCY4 (123795737): adenylate cyclase type 4 isoform X1 [K08044; EC 4.6.1.1]
ADCY5 (123802178): adenylate cyclase type 5 [K08045; EC 4.6.1.1]
ADCY6 (123794794): adenylate cyclase type 6 [K08046; EC 4.6.1.1]
ADCY7 (123798393): adenylate cyclase type 7 isoform X1 [K08047; EC 4.6.1.1]
ADCY8 (123801897): adenylate cyclase type 8 [K08048; EC 4.6.1.1]
ADCY9 (123783548): adenylate cyclase type 9 [K08049; EC 4.6.1.1]
AQP5 (123794636): aquaporin-5 [K09867]
SLC12A2 (123790392): solute carrier family 12 member 2 [K10951]
GUCY1A2 (123792519): guanylate cyclase soluble subunit alpha-2 [K12318; EC 4.6.1.2]
GUCY1A1 (123793196): guanylate cyclase soluble subunit alpha-1 [K12318; EC 4.6.1.2]
123791794: guanylate cyclase soluble subunit beta-2-like [K12319; EC 4.6.1.2]
GUCY1B1 (123793195): guanylate cyclase soluble subunit beta-1 isoform X1 [K12319; EC 4.6.1.2]
LPO (123777067): lactoperoxidase isoform X1 [K12550; EC 1.11.1.7]
NOS1 (123778556): nitric oxide synthase, brain [K13240; EC 1.14.13.39]
VAMP2 (123792115): vesicle-associated membrane protein 2 [K13504]
SLC4A2 (123788774): anion exchange protein 2 isoform X1 [K13855]
BEST2 (123777756): bestrophin-2 [K13879]
123779050: cystatin-C-like [K13899]
123791697: cystatin-C-like [K13899]
MUC5B (123775527): LOW QUALITY PROTEIN: mucin-5B [K13908]
MUC5AC (123775528): mucin-5AC [K13908]
DMBT1 (123796050): deleted in malignant brain tumors 1 protein [K13912]
LYZ (123787141): lysozyme C [K13915; EC 3.2.1.17]
123794798: lysozyme C, milk isozyme-like [K13915; EC 3.2.1.17]
CAMP (123779917): cathelicidin antimicrobial peptide [K13916]
BST1 (123775810): ADP-ribosyl cyclase/cyclic ADP-ribose hydrolase 2 [K18152; EC 3.2.2.6, 2.4.99.20]
PRKG2 (123787502): cGMP-dependent protein kinase 2 [K19477; EC 2.7.11.12]
PRKCB (123778823): protein kinase C beta type isoform X1 [K19662; EC 2.7.11.13]
PRKCG (123786995): protein kinase C gamma type [K19663; EC 2.7.11.13]

Name of this pathway: Salivary secretion - Ursus americanus (American black bear)
KEGG pathway uar04970
Class: Organismal Systems > Digestive system
